Organism: Ileibacterium valens. Proteins placed by automatic annotation (unreviewed entries).

Member: glycerol-3-phosphate dehydrogenase [NAD(P)(+)] (EC 1.1.1.94); glycerol-3-phosphate dehydrogenase (NAD(+)) (EC 1.1.1.8). Genes: gpsA (BO222_04740, A0A1U7NGX5)
  sn-glycerol 3-phosphate + NAD(+) = dihydroxyacetone phosphate + NADH + H(+) [RHEA:11092]
  sn-glycerol 3-phosphate + NADP(+) = dihydroxyacetone phosphate + NADPH + H(+) [RHEA:11096]

Pathway: glycerophospholipid metabolism (membrane lipid metabolism) in Ileibacterium valens.
